DNA replication in Globodera pallida

Class: Genetic information processing. Proteins placed by automatic annotation (unreviewed entries).

Member: ribonucleoside-diphosphate reductase (EC 1.17.4.1). Genes: A0A183BWP3, A0A183CMP0, A0A183CR70
  a 2'-deoxyribonucleoside 5'-diphosphate + [thioredoxin]-disulfide + H2O = a ribonucleoside 5'-diphosphate + [thioredoxin]-dithiol [RHEA:23252]
